# Cell cycle organisation > mitosis and meiosis > chromosome segregation > kinetochore proteins

Organism: Chenopodium quinoa
Source: MapMan bin assignment (PLAZA 5.0)

Cell cycle organisation > mitosis and meiosis > chromosome segregation > kinetochore proteins > kinetochore assembly protein (CENP-C) (2):
- LOC110703327 (centromere protein C-like)
- LOC110698740 (centromere protein C-like)

Cell cycle organisation > mitosis and meiosis > chromosome segregation > kinetochore proteins > NDC80 outer kinetochore complex (9):
AUR62008173, AUR62030512, AUR62030782, LOC110684915, LOC110694471, LOC110702873, LOC110706858, LOC110713350, LOC110727601

Cell cycle organisation > mitosis and meiosis > chromosome segregation > kinetochore proteins > center kinetochore protein (Mis12) (3):
- AUR62036917
- AUR62020846
- AUR62032161

Identifier: 13.3.2.3
Parent bin: Cell cycle organisation > mitosis and meiosis > chromosome segregation
Child terms with annotated genes: Cell cycle organisation > mitosis and meiosis > chromosome segregation > kinetochore proteins > kinetochore assembly protein (CENP-C) (2); Cell cycle organisation > mitosis and meiosis > chromosome segregation > kinetochore proteins > NDC80 outer kinetochore complex (9); Cell cycle organisation > mitosis and meiosis > chromosome segregation > kinetochore proteins > center kinetochore protein (Mis12) (3)
